Carbohydrate-active enzymes of one genome, by CAZy family (locus or protein name [GenBank protein]).
Glycoside Hydrolases (GH) in 35 proteins; GlycosylTransferases (GT) in 46 proteins; Polysaccharide Lyases (PL) in 2 proteins; Carbohydrate Esterases (CE) in 2 proteins; Carbohydrate-Binding Modules (CBM) in 7 proteins

GH3 (2): LU680_24205 (BglX) [WJN87299.1]; LU680_09615 (NagZ) [WJN91181.1]
GH13 (4): LU680_19140 [WJN86351.1]; LU680_19170 (TreS) [WJN86357.1]; LU680_19175 [WJN86358.1]; LU680_13570 (TreS) [WJN90874.1]
GH15 (1): LU680_19105 [WJN86344.1]
GH17 (1): LU680_07595 [WJN89771.1]
GH17+GT2 (1): LU680_06810 [WJN89623.1]
GH23 (4): LU680_15585 [WJN85702.1]; LU680_06350 (MltF) [WJN89534.1]; LU680_10685 [WJN90338.1]; LU680_09545 [WJN90126.1]
GH23+CBM50+CBM50 (1): LU680_20070 [WJN86525.1]
GH24 (2): LU680_09910 [WJN90197.1]; LU680_01350 [WJN88608.1]
GH28 (1): LU680_18535 [WJN86238.1]
GH50 (1): LU680_23040 [WJN87083.1]
GH73 (1): LU680_21190 (FlgJ) [WJN86742.1]
GH77 (1): LU680_19135 (MalQ) [WJN86350.1]
GH102 (1): LU680_27180 [WJN87862.1]
GH103 (2): LU680_26245 [WJN87684.1]; LU680_26280 (MltB) [WJN87691.1]
GH148 (1): LU680_14150 [WJN90984.1]
GH186 (1): LU680_27470 [WJN87917.1]
GHnc (5): LU680_19550 [WJN86430.1]; LU680_23745 [WJN87221.1]; LU680_03655 [WJN89030.1]; LU680_08800 (MltG) [WJN89996.1]; LU680_26275 [WJN87690.1]
GT2 (11): LU680_21170 [WJN86738.1]; LU680_24975 [WJN87445.1]; LU680_14175 [WJN90989.1]; LU680_27465 (MdoH) [WJN87916.1]; LU680_14185 [WJN90991.1]; LU680_08100 [WJN89871.1]; LU680_12870 [WJN90743.1]; LU680_08140 [WJN89877.1]; LU680_08145 [WJN91176.1]; LU680_14200 [WJN90994.1]; LU680_28955 [WJN88196.1]
GT2+GT2+GTnc (1): LU680_21175 [WJN86739.1]
GT2+GT4 (1): LU680_21150 [WJN86734.1]
GT4 (10): LU680_08240 (fragment) [WJN89893.1]; LU680_24380 [WJN87334.1]; LU680_01830 [WJN88696.1]; LU680_08255 (fragment) [WJN89895.1]; LU680_27015 [WJN87830.1]; LU680_05240 [WJN89322.1]; LU680_14195 [WJN90993.1]; LU680_08220 [WJN89889.1]; LU680_26990 [WJN87825.1]; LU680_08215 [WJN89888.1]
GT5 (1): LU680_19125 (GlgA) [WJN86348.1]
GT9 (2): LU680_01820 (WaaF) [WJN88694.1]; LU680_01825 (WaaC) [WJN88695.1]
GT19 (1): LU680_06925 (LpxB) [WJN89645.1]
GT26 (1): LU680_14205 [WJN91212.1]
GT28 (1): LU680_24730 (MurG) [WJN87404.1]
GT30 (1): LU680_26940 (WaaA) [WJN87815.1]
GT35 (1): LU680_27550 [WJN87932.1]
GT51 (4): LU680_27885 (MtgA) [WJN91297.1]; LU680_25645 (MrcB) [WJN87570.1]; LU680_27750 [WJN87968.1]; LU680_03190 (PbpC) [WJN88948.1]
GT73 (1): LU680_13810 [WJN90918.1]
GT84+GH189+GH94 (1): LU680_13130 [WJN90790.1]
GT104 (1): LU680_08475 (EarP) [WJN89938.1]
GT119 (1): LU680_24735 (FtsW) [WJN91273.1]
GT121 (1): LU680_26980 [WJN87823.1]
GTnc (3): LU680_20915 [WJN86687.1]; LU680_26995 [WJN87826.1]; LU680_27000 [WJN87827.1]
PL5 (1): LU680_25005 [WJN87451.1]
PL7 (1): LU680_16945 [WJN85954.1]
CE4 (1): LU680_20715 (PuuE) [WJN86648.1]
CE11 (1): LU680_24700 (LpxC) [WJN87398.1]
CBM48+GH13 (3): LU680_19165 (GlgB) [WJN86356.1]; LU680_19150 (GlgX) [WJN86353.1]; LU680_19130 (TreZ) [WJN86349.1]
CBM50 (3): LU680_26805 [WJN87789.1]; LU680_01185 (LysM) [WJN88576.1]; LU680_07010 [WJN89661.1]

Name of this entry: Pseudomonas monteilii NMI985_06.